Organism: Cucumis sativus
Source: MapMan bin assignment (MapMan store resource 536)

Genes assigned to this bin (5):
csav3_3g011530, csav3_2g010060, csav3_2g010040, csav3_3g028490, csav3_2g012160

MapMan bin: Solute transport > channels > AMT family > ammonium transporter (AMT1)
Identifier: 24.3.4.1
Parent bin: Solute transport > channels > AMT family
